Lipid IV(A) biosynthesis in Cupriavidus necator H16

Class: Glycolipid biosynthesis. Proteins placed by automatic annotation (unreviewed entries).

Sub-pathway: lipid IV(A) from (3R)-3-hydroxytetradecanoyl-[acyl-carrier-protein] and UDP-N-acetyl-alpha-D-glucosamine
Step 4 of 6: UDP-2,3-diacylglucosamine diphosphatase (EC 3.6.1.54). Genes: lpxH (H16_A1217, Q0KCB3)
  UDP-2-N,3-O-bis[(3R)-3-hydroxytetradecanoyl]-alpha-D-glucosamine + H2O = 2-N,3-O-bis[(3R)-3-hydroxytetradecanoyl]-alpha-D-glucosaminyl 1-phosphate + UMP + 2 H(+) [RHEA:25213]
